# Redox homeostasis > ascorbate-based redox regulation > ascorbate metabolism > L-galactose biosynthesis pathway

Organism: Solanum tuberosum
Source: MapMan bin assignment (PLAZA 5.0)

Redox homeostasis > ascorbate-based redox regulation > ascorbate metabolism > L-galactose biosynthesis pathway > phosphomannose isomerase (PMI) (3):
- LOC102602821 (mannose-6-phosphate isomerase 2-like)
- PGSC0003DMG400026392
- LOC102580489 (mannose-6-phosphate isomerase 1-like)

Redox homeostasis > ascorbate-based redox regulation > ascorbate metabolism > L-galactose biosynthesis pathway > phosphomannomutase (PMM) (3):
- LOC102589310 (phosphomannomutase)
- LOC102595382 (phosphomannomutase-like)
- LOC102602954 (phosphomannomutase-like)

Redox homeostasis > ascorbate-based redox regulation > ascorbate metabolism > L-galactose biosynthesis pathway > GDP-D-mannose pyrophosphorylase (VTC1) (3):
GMP, LOC102593613, LOC102594281

Redox homeostasis > ascorbate-based redox regulation > ascorbate metabolism > L-galactose biosynthesis pathway > GDP-D-mannose-epimerase (GME) (2):
LOC102577923 LOC102582256

Redox homeostasis > ascorbate-based redox regulation > ascorbate metabolism > L-galactose biosynthesis pathway > GDP-L-galactose phosphorylase (VTC2/5) (2):
LOC102593176, PGSC0003DMG400027012

Redox homeostasis > ascorbate-based redox regulation > ascorbate metabolism > L-galactose biosynthesis pathway > L-galactose-1-phosphate phosphatase (VTC4) (3):
LOC102601710 LOC102594242 LOC102601018

Redox homeostasis > ascorbate-based redox regulation > ascorbate metabolism > L-galactose biosynthesis pathway > L-galactose dehydrogenase (GalDH) (1):
LOC102599558

Redox homeostasis > ascorbate-based redox regulation > ascorbate metabolism > L-galactose biosynthesis pathway > L-galactono-1,4-lactone dehydrogenase (GLDH) (1):
GLDH

Identifier: 10.5.6.1
Parent bin: Redox homeostasis > ascorbate-based redox regulation > ascorbate metabolism
Child terms with annotated genes: Redox homeostasis > ascorbate-based redox regulation > ascorbate metabolism > L-galactose biosynthesis pathway > phosphomannose isomerase (PMI) (3); Redox homeostasis > ascorbate-based redox regulation > ascorbate metabolism > L-galactose biosynthesis pathway > phosphomannomutase (PMM) (3); Redox homeostasis > ascorbate-based redox regulation > ascorbate metabolism > L-galactose biosynthesis pathway > GDP-D-mannose pyrophosphorylase (VTC1) (3); Redox homeostasis > ascorbate-based redox regulation > ascorbate metabolism > L-galactose biosynthesis pathway > GDP-D-mannose-epimerase (GME) (2); Redox homeostasis > ascorbate-based redox regulation > ascorbate metabolism > L-galactose biosynthesis pathway > GDP-L-galactose phosphorylase (VTC2/5) (2); Redox homeostasis > ascorbate-based redox regulation > ascorbate metabolism > L-galactose biosynthesis pathway > L-galactose-1-phosphate phosphatase (VTC4) (3); Redox homeostasis > ascorbate-based redox regulation > ascorbate metabolism > L-galactose biosynthesis pathway > L-galactose dehydrogenase (GalDH) (1); Redox homeostasis > ascorbate-based redox regulation > ascorbate metabolism > L-galactose biosynthesis pathway > L-galactono-1,4-lactone dehydrogenase (GLDH) (1)
